Purine salvage in Candidatus Minimicrobia vallesae

Genome GCF_018866205.1 (Other_Bacteria); 1 of 5 orthologous groups present.

- HptA, Hypoxanthine-guanine phosphoribosyltransferase (COG0634; EC 2.4.2.8): KOY49_RS01400 (WP_146424163.1, 179 aa)
  IMP + diphosphate = hypoxanthine + 5-phospho-alpha-D-ribose 1-diphosphate
Not found in this genome: DeoD (COG0813), XapA (COG0005), Apt (COG0503), Hpt1 (COG2236)
